Clusters of the STRING functional association network
Organism: Azoarcus sp. CIB
Each line gives the genes, then the name.

AKU09999.1 (Phosphate regulon transcriptional regulatory protein); AKU10000.1 (Sensory transduction histidine kinase of PhoR regulon); AKU10082.1 (Response regulator); AKU10680.1 (Two-component system, OmpR family, response regulator); AKU10681.1 (Two-component system, OmpR family, sensor histidine kinase); AKU11581.1 (Heavy metal sensor signal transduction histidine kinase); AKU11582.1 (Winged helix family two component heavy metal response transcriptional); AKU11628.1 (Two component response regulator); AKU11629.1 (Two component sensor regulator); AKU13184.1 (Two-component system, OmpR family, response regulator); AKU13185.1 (Histidine kinase-like ATPase); AKU13424.1 (Two-component system regulatory protein); AKU13425.1 (Two-component system sensor protein); AKU13854.1 (Two-component system, OmpR family, heavy metal sensor histidine kinase); AKU13855.1 (Two-component heavy metal response transcriptional regulator, winged h); AKU14602.1 (Two-component system, OmpR family, sensor histidine kinase); AKU14603.1 (Two-component system, OmpR family, response regulator) -> Two-component regulatory system
AKU09999.1 (Phosphate regulon transcriptional regulatory protein); AKU10000.1 (Sensory transduction histidine kinase of PhoR regulon); AKU10082.1 (Response regulator); AKU10680.1 (Two-component system, OmpR family, response regulator); AKU10681.1 (Two-component system, OmpR family, sensor histidine kinase); AKU13184.1 (Two-component system, OmpR family, response regulator); AKU13185.1 (Histidine kinase-like ATPase); AKU13424.1 (Two-component system regulatory protein); AKU13425.1 (Two-component system sensor protein); AKU14602.1 (Two-component system, OmpR family, sensor histidine kinase); AKU14603.1 (Two-component system, OmpR family, response regulator) -> Two-component regulatory system
AKU10680.1 (Two-component system, OmpR family, response regulator); AKU10681.1 (Two-component system, OmpR family, sensor histidine kinase); AKU13184.1 (Two-component system, OmpR family, response regulator); AKU13185.1 (Histidine kinase-like ATPase); AKU14602.1 (Two-component system, OmpR family, sensor histidine kinase); AKU14603.1 (Two-component system, OmpR family, response regulator) -> Two-component sensor kinase N-terminal, and Transcriptional regulatory protein, C terminal
AKU09999.1 (Phosphate regulon transcriptional regulatory protein); AKU10000.1 (Sensory transduction histidine kinase of PhoR regulon); AKU10082.1 (Response regulator); AKU13424.1 (Two-component system regulatory protein); AKU13425.1 (Two-component system sensor protein) -> Transcriptional regulatory protein, C terminal, and Phosphate ion transport
AKU11581.1 (Heavy metal sensor signal transduction histidine kinase); AKU11582.1 (Winged helix family two component heavy metal response transcriptional); AKU11628.1 (Two component response regulator); AKU11629.1 (Two component sensor regulator); AKU13854.1 (Two-component system, OmpR family, heavy metal sensor histidine kinase); AKU13855.1 (Two-component heavy metal response transcriptional regulator, winged h) -> Two-component regulatory system
AKU13382.1 (Two-component sensor kinase); AKU13383.1 (Two-component response regulator); AKU13384.1 (Hypothetical protein); AKU13386.1 (Two-component transcriptional regulator); AKU13387.1 (Two-component system histidine kinase) -> Transcriptional regulatory protein, C terminal, and Two-component regulatory system
AKU12245.1 (Histidine kinase); AKU12246.1 (Type II secretion system protein E); AKU12247.1 (Putative histidine kinase); AKU12248.1 (Mutual gliding motility protein A); AKU12249.1 (Response regulator receiver); AKU12250.1 (Response regulator receiver modulated metal dependent phosphohydrolase) -> Mixed, incl. Type II secretion system (T2SS), protein E, N-terminal domain, and Regulation of protein localization
AKU10025.1 (Transcriptional regulator fixJ); AKU10026.1 (Sensor histidine kinase); AKU10255.1 (Periplasmic sensor signal transduction histidine kinase); AKU10256.1 (Response regulator); AKU10891.1 (PAS/PAC sensor signal transduction histidine kinase); accR (Two-component response regulator) -> Mixed, incl. Transcription regulator LuxR, C-terminal, and MASE1
rpoS (RNA polymerase factor sigma-38 subunit); AKU13478.1 (Putative peptidase); pcm (protein-L-isoaspartate(D-aspartate) O-methyltransferase); surE (Stationary phase survival protein); AKU13481.1 (Transcriptional regulator, MerR family); ihfA-2 (Integration host factor subunit alpha) -> Mixed, incl. Nucleotidase activity, and Protein-L-isoaspartate(D-aspartate) O-methyltransferase (PCMT)
AKU10847.1 (Putative chaperon of flagellar synthesis); AKU10848.1 (Putative negative regulator of flagellin synthesis); AKU10849.1 (Chaperon for flagellar basal body P-ring formation); AKU10850.1 (Flagellar basal-body rod protein); AKU10851.1 (Flagellar basal-body rod protein); AKU10852.1 (Basal-body rod modification protein); AKU10853.1 (Flagellar basal body protein); AKU10854.1 (Flagellar basal body rod protein); AKU10855.1 (Flagellar basal body rod protein); flgH (Flagellar L-ring protein precursor); flgI (Flagellar basal body P-ring protein); AKU10858.1 (Peptidoglycan hydrolase); flgK (Flagellar hook-filament junction protein 1); AKU10860.1 (Flagellar hook-filament junction protein 3); AKU10862.1 (Flagellar biosynthesis protein); fliQ (Flagellar biosynthesis protein); fliP (Flagellar biosynthesis protein); AKU10865.1 (Flagellar biosynthesis protein); AKU10866.1 (Flagellar motor switch protein); AKU10867.1 (Flagellar motor switch protein); AKU10868.1 (Flagellar basal body-associated protein); AKU10869.1 (Flagellar hook-length control protein); AKU10870.1 (Flagellar protein); AKU10871.1 (Flagellar-specific ATP synthase); AKU10872.1 (Flagellar assembly protein); AKU10873.1 (Flagellar motor switch protein); AKU10874.1 (Flagellar MS-ring protein); fliE (Flagellar hook-basal body complex protein); ycgR (Hypothetical protein); AKU10879.1 (Flagellar related protein); AKU10880.1 (Hypothetical protein); AKU10881.1 (Flagellar-like protein); AKU10882.1 (Flagellar protein FliS); AKU10883.1 (Flagellar hook-associated protein); AKU10885.1 (Flagellin-like protein); AKU12843.1 (Hypothetical protein); AKU13056.1 (Flagellar motor protein); AKU13057.1 (Flagellar motor protein); AKU13458.1 (Flagellar motor protein); AKU13459.1 (Flagellar motor protein); fliA (RNA polymerase factor sigma-28 subunit); AKU13461.1 (Flagellar-like protein); AKU13462.1 (Flagellar biosynthesis regulator); flhA (Putative flagellar export pore protein); flhB (Flagellar biosynthesis protein) -> Cilium
AKU10847.1 (Putative chaperon of flagellar synthesis); AKU10848.1 (Putative negative regulator of flagellin synthesis); AKU10849.1 (Chaperon for flagellar basal body P-ring formation); AKU10850.1 (Flagellar basal-body rod protein); AKU10851.1 (Flagellar basal-body rod protein); AKU10852.1 (Basal-body rod modification protein); AKU10853.1 (Flagellar basal body protein); AKU10854.1 (Flagellar basal body rod protein); AKU10855.1 (Flagellar basal body rod protein); flgH (Flagellar L-ring protein precursor); flgI (Flagellar basal body P-ring protein); AKU10858.1 (Peptidoglycan hydrolase); flgK (Flagellar hook-filament junction protein 1); AKU10860.1 (Flagellar hook-filament junction protein 3); AKU10862.1 (Flagellar biosynthesis protein); fliQ (Flagellar biosynthesis protein); fliP (Flagellar biosynthesis protein); AKU10865.1 (Flagellar biosynthesis protein); AKU10866.1 (Flagellar motor switch protein); AKU10867.1 (Flagellar motor switch protein); AKU10868.1 (Flagellar basal body-associated protein); AKU10869.1 (Flagellar hook-length control protein); AKU10870.1 (Flagellar protein); AKU10871.1 (Flagellar-specific ATP synthase); AKU10872.1 (Flagellar assembly protein); AKU10873.1 (Flagellar motor switch protein); AKU10874.1 (Flagellar MS-ring protein); fliE (Flagellar hook-basal body complex protein); AKU10882.1 (Flagellar protein FliS); AKU10883.1 (Flagellar hook-associated protein); AKU10885.1 (Flagellin-like protein); AKU13056.1 (Flagellar motor protein); AKU13057.1 (Flagellar motor protein); AKU13458.1 (Flagellar motor protein); AKU13459.1 (Flagellar motor protein); fliA (RNA polymerase factor sigma-28 subunit); AKU13461.1 (Flagellar-like protein); AKU13462.1 (Flagellar biosynthesis regulator); flhA (Putative flagellar export pore protein); flhB (Flagellar biosynthesis protein) -> Flagellar assembly
AKU10847.1 (Putative chaperon of flagellar synthesis); AKU10848.1 (Putative negative regulator of flagellin synthesis); AKU10849.1 (Chaperon for flagellar basal body P-ring formation); AKU10850.1 (Flagellar basal-body rod protein); AKU10851.1 (Flagellar basal-body rod protein); AKU10852.1 (Basal-body rod modification protein); AKU10853.1 (Flagellar basal body protein); AKU10854.1 (Flagellar basal body rod protein); AKU10855.1 (Flagellar basal body rod protein); flgH (Flagellar L-ring protein precursor); flgI (Flagellar basal body P-ring protein); AKU10858.1 (Peptidoglycan hydrolase); flgK (Flagellar hook-filament junction protein 1); AKU10860.1 (Flagellar hook-filament junction protein 3); AKU10862.1 (Flagellar biosynthesis protein); fliQ (Flagellar biosynthesis protein); fliP (Flagellar biosynthesis protein); AKU10865.1 (Flagellar biosynthesis protein); AKU10866.1 (Flagellar motor switch protein); AKU10867.1 (Flagellar motor switch protein); AKU10868.1 (Flagellar basal body-associated protein); AKU10869.1 (Flagellar hook-length control protein); AKU10870.1 (Flagellar protein); AKU10871.1 (Flagellar-specific ATP synthase); AKU10872.1 (Flagellar assembly protein); AKU10873.1 (Flagellar motor switch protein); AKU10874.1 (Flagellar MS-ring protein); fliE (Flagellar hook-basal body complex protein); AKU10882.1 (Flagellar protein FliS); AKU10883.1 (Flagellar hook-associated protein); AKU10885.1 (Flagellin-like protein); fliA (RNA polymerase factor sigma-28 subunit); flhA (Putative flagellar export pore protein); flhB (Flagellar biosynthesis protein) -> Flagellar assembly
AKU10849.1 (Chaperon for flagellar basal body P-ring formation); AKU10850.1 (Flagellar basal-body rod protein); AKU10851.1 (Flagellar basal-body rod protein); AKU10852.1 (Basal-body rod modification protein); AKU10853.1 (Flagellar basal body protein); AKU10854.1 (Flagellar basal body rod protein); AKU10855.1 (Flagellar basal body rod protein); flgH (Flagellar L-ring protein precursor); flgI (Flagellar basal body P-ring protein); AKU10858.1 (Peptidoglycan hydrolase); flgK (Flagellar hook-filament junction protein 1); AKU10860.1 (Flagellar hook-filament junction protein 3); AKU10862.1 (Flagellar biosynthesis protein); fliQ (Flagellar biosynthesis protein); fliP (Flagellar biosynthesis protein); AKU10866.1 (Flagellar motor switch protein); AKU10867.1 (Flagellar motor switch protein); AKU10871.1 (Flagellar-specific ATP synthase); AKU10872.1 (Flagellar assembly protein); AKU10873.1 (Flagellar motor switch protein); AKU10874.1 (Flagellar MS-ring protein); fliE (Flagellar hook-basal body complex protein); AKU10882.1 (Flagellar protein FliS); AKU10883.1 (Flagellar hook-associated protein); AKU10885.1 (Flagellin-like protein); flhA (Putative flagellar export pore protein); flhB (Flagellar biosynthesis protein) -> Flagellar assembly
AKU10849.1 (Chaperon for flagellar basal body P-ring formation); AKU10850.1 (Flagellar basal-body rod protein); AKU10851.1 (Flagellar basal-body rod protein); AKU10852.1 (Basal-body rod modification protein); AKU10853.1 (Flagellar basal body protein); AKU10854.1 (Flagellar basal body rod protein); AKU10855.1 (Flagellar basal body rod protein); flgH (Flagellar L-ring protein precursor); flgI (Flagellar basal body P-ring protein); AKU10858.1 (Peptidoglycan hydrolase); AKU10862.1 (Flagellar biosynthesis protein); fliQ (Flagellar biosynthesis protein); fliP (Flagellar biosynthesis protein); AKU10866.1 (Flagellar motor switch protein); AKU10867.1 (Flagellar motor switch protein); AKU10871.1 (Flagellar-specific ATP synthase); AKU10872.1 (Flagellar assembly protein); AKU10873.1 (Flagellar motor switch protein); AKU10874.1 (Flagellar MS-ring protein); fliE (Flagellar hook-basal body complex protein); flhA (Putative flagellar export pore protein); flhB (Flagellar biosynthesis protein) -> Bacterial-type flagellum basal body, and Bacterial flagellum biogenesis
AKU10849.1 (Chaperon for flagellar basal body P-ring formation); AKU10850.1 (Flagellar basal-body rod protein); AKU10851.1 (Flagellar basal-body rod protein); AKU10852.1 (Basal-body rod modification protein); AKU10853.1 (Flagellar basal body protein); AKU10854.1 (Flagellar basal body rod protein); AKU10855.1 (Flagellar basal body rod protein); flgH (Flagellar L-ring protein precursor); flgI (Flagellar basal body P-ring protein); AKU10858.1 (Peptidoglycan hydrolase); fliE (Flagellar hook-basal body complex protein) -> Bacterial-type flagellum basal body, rod, and Flagellar basal body rod FlgEFG protein C-terminal
AKU10850.1 (Flagellar basal-body rod protein); AKU10851.1 (Flagellar basal-body rod protein); AKU10852.1 (Basal-body rod modification protein); AKU10853.1 (Flagellar basal body protein); AKU10854.1 (Flagellar basal body rod protein) -> Flagellar basal body rod FlgEFG protein C-terminal, and Flagella basal body rod protein
AKU10862.1 (Flagellar biosynthesis protein); fliQ (Flagellar biosynthesis protein); fliP (Flagellar biosynthesis protein); AKU10866.1 (Flagellar motor switch protein); AKU10867.1 (Flagellar motor switch protein); AKU10871.1 (Flagellar-specific ATP synthase); AKU10872.1 (Flagellar assembly protein); AKU10873.1 (Flagellar motor switch protein); AKU10874.1 (Flagellar MS-ring protein); flhA (Putative flagellar export pore protein); flhB (Flagellar biosynthesis protein) -> Cytoskeletal motor activity, and Bacterial flagellum protein export
AKU10866.1 (Flagellar motor switch protein); AKU10867.1 (Flagellar motor switch protein); AKU10871.1 (Flagellar-specific ATP synthase); AKU10872.1 (Flagellar assembly protein); AKU10873.1 (Flagellar motor switch protein); AKU10874.1 (Flagellar MS-ring protein) -> Cytoskeletal motor activity
AKU10862.1 (Flagellar biosynthesis protein); fliQ (Flagellar biosynthesis protein); fliP (Flagellar biosynthesis protein); flhA (Putative flagellar export pore protein); flhB (Flagellar biosynthesis protein) -> Bacterial flagellum protein export, and Bacterial-type flagellum assembly
flgK (Flagellar hook-filament junction protein 1); AKU10860.1 (Flagellar hook-filament junction protein 3); AKU10882.1 (Flagellar protein FliS); AKU10883.1 (Flagellar hook-associated protein); AKU10885.1 (Flagellin-like protein) -> Secreted, and Bacterial flagellin N-terminal helical region
ycgR (Hypothetical protein); AKU10879.1 (Flagellar related protein); AKU10880.1 (Hypothetical protein); AKU10881.1 (Flagellar-like protein); AKU12843.1 (Hypothetical protein) -> Mixed, incl. c-di-GMP, and FlhB HrpN YscU SpaS Family
AKU10364.1 (Hypothetical protein); AKU10894.1 (Methyl-accepting chemotaxis sensory transducer with Cache sensor); AKU11529.1 (Membrane-associated methyl-accepting chemotaxis protein); AKU11821.1 (Methyl-accepting chemotaxis protein); AKU11977.1 (Two-component system, chemotaxis family, sensor kinase); AKU12153.1 (MCP methyltransferase/methylesterase, CheR/CheB); AKU12184.1 (MCP methyltransferase/methylesterase, CheR/CheB with PAS/PAC sensor); cheB (Chemotaxis response regulator protein-glutamate methylesterase CheB); AKU12236.1 (CheA signal transduction histidine kinase); AKU12237.1 (Methyl-accepting chemotaxis sensory transducer); AKU12238.1 (CheW protein); AKU12239.1 (Chemotaxis protein CheR); AKU12565.1 (Methyl-accepting chemotaxis sensory transducer); AKU12861.1 (Methyl-accepting chemotaxis sensory transducer); AKU13049.1 (Two-component system, chemotaxis family, sensor kinase); AKU13050.1 (Chemotaxis regulator); AKU13051.1 (Two-component system, chemotaxis family, response regulator); AKU13052.1 (Chemotaxis protein CheV-like); AKU13053.1 (Chemotaxis protein CheV-like); AKU13054.1 (Two-component system, chemotaxis family, response regulator); AKU13055.1 (Chemotaxis protein methyltransferase); AKU13098.1 (Methyl-accepting chemotaxis sensory transducer); AKU13152.1 (Putative methyl-accepting chemotaxis protein); AKU13776.1 (Type IV pilus response regulator); AKU13777.1 (Type IV pilus response regulator); AKU13778.1 (Twitching motility protein); AKU13779.1 (Twitching motility transmembrane protein); AKU13780.1 (Pili chemotaxis protein similar); AKU14252.1 (Methyl-accepting chemotaxis sensory transducer); AKU14476.1 (Methyl-accepting chemotaxis sensory transducer); AKU14484.1 (Methyl-accepting chemotaxis sensory transducer with Cache sensor) -> Bacterial chemotaxis, and Transducer
AKU10894.1 (Methyl-accepting chemotaxis sensory transducer with Cache sensor); AKU11529.1 (Membrane-associated methyl-accepting chemotaxis protein); AKU11821.1 (Methyl-accepting chemotaxis protein); AKU11977.1 (Two-component system, chemotaxis family, sensor kinase); AKU12153.1 (MCP methyltransferase/methylesterase, CheR/CheB); AKU12184.1 (MCP methyltransferase/methylesterase, CheR/CheB with PAS/PAC sensor); cheB (Chemotaxis response regulator protein-glutamate methylesterase CheB); AKU12236.1 (CheA signal transduction histidine kinase); AKU12237.1 (Methyl-accepting chemotaxis sensory transducer); AKU12238.1 (CheW protein); AKU12239.1 (Chemotaxis protein CheR); AKU12565.1 (Methyl-accepting chemotaxis sensory transducer); AKU13049.1 (Two-component system, chemotaxis family, sensor kinase); AKU13050.1 (Chemotaxis regulator); AKU13051.1 (Two-component system, chemotaxis family, response regulator); AKU13052.1 (Chemotaxis protein CheV-like); AKU13053.1 (Chemotaxis protein CheV-like); AKU13054.1 (Two-component system, chemotaxis family, response regulator); AKU13055.1 (Chemotaxis protein methyltransferase); AKU13098.1 (Methyl-accepting chemotaxis sensory transducer); AKU14252.1 (Methyl-accepting chemotaxis sensory transducer); AKU14476.1 (Methyl-accepting chemotaxis sensory transducer); AKU14484.1 (Methyl-accepting chemotaxis sensory transducer with Cache sensor) -> Bacterial chemotaxis
AKU10894.1 (Methyl-accepting chemotaxis sensory transducer with Cache sensor); AKU11977.1 (Two-component system, chemotaxis family, sensor kinase); AKU12153.1 (MCP methyltransferase/methylesterase, CheR/CheB); AKU12184.1 (MCP methyltransferase/methylesterase, CheR/CheB with PAS/PAC sensor); cheB (Chemotaxis response regulator protein-glutamate methylesterase CheB); AKU12236.1 (CheA signal transduction histidine kinase); AKU12237.1 (Methyl-accepting chemotaxis sensory transducer); AKU12238.1 (CheW protein); AKU12239.1 (Chemotaxis protein CheR); AKU12565.1 (Methyl-accepting chemotaxis sensory transducer); AKU13049.1 (Two-component system, chemotaxis family, sensor kinase); AKU13050.1 (Chemotaxis regulator); AKU13051.1 (Two-component system, chemotaxis family, response regulator); AKU13052.1 (Chemotaxis protein CheV-like); AKU13053.1 (Chemotaxis protein CheV-like); AKU13054.1 (Two-component system, chemotaxis family, response regulator); AKU13055.1 (Chemotaxis protein methyltransferase); AKU14484.1 (Methyl-accepting chemotaxis sensory transducer with Cache sensor) -> Bacterial chemotaxis
AKU10894.1 (Methyl-accepting chemotaxis sensory transducer with Cache sensor); AKU11977.1 (Two-component system, chemotaxis family, sensor kinase); AKU12153.1 (MCP methyltransferase/methylesterase, CheR/CheB); AKU12184.1 (MCP methyltransferase/methylesterase, CheR/CheB with PAS/PAC sensor); cheB (Chemotaxis response regulator protein-glutamate methylesterase CheB); AKU12236.1 (CheA signal transduction histidine kinase); AKU12237.1 (Methyl-accepting chemotaxis sensory transducer); AKU12238.1 (CheW protein); AKU12239.1 (Chemotaxis protein CheR); AKU12565.1 (Methyl-accepting chemotaxis sensory transducer); AKU13049.1 (Two-component system, chemotaxis family, sensor kinase); AKU13052.1 (Chemotaxis protein CheV-like); AKU13053.1 (Chemotaxis protein CheV-like) -> Bacterial chemotaxis
AKU10894.1 (Methyl-accepting chemotaxis sensory transducer with Cache sensor); AKU11977.1 (Two-component system, chemotaxis family, sensor kinase); AKU12153.1 (MCP methyltransferase/methylesterase, CheR/CheB); AKU12184.1 (MCP methyltransferase/methylesterase, CheR/CheB with PAS/PAC sensor); AKU12565.1 (Methyl-accepting chemotaxis sensory transducer); AKU13049.1 (Two-component system, chemotaxis family, sensor kinase); AKU13052.1 (Chemotaxis protein CheV-like); AKU13053.1 (Chemotaxis protein CheV-like) -> Bacterial chemotaxis
cheB (Chemotaxis response regulator protein-glutamate methylesterase CheB); AKU12236.1 (CheA signal transduction histidine kinase); AKU12237.1 (Methyl-accepting chemotaxis sensory transducer); AKU12238.1 (CheW protein); AKU12239.1 (Chemotaxis protein CheR) -> Two component signalling adaptor domain, and Demethylation
dnaA (Chromosome replication initiator DnaA); AKU09907.1 (DNA polymerase III (Beta chain)); AKU09932.1 (Excinuclease ABC subunit A); AKU09944.1 (DNA topoisomerase III); rep (Hypothetical protein); AKU10038.1 (ATP-dependent DNA helicase, RecQ family); AKU10132.1 (DNA polymerase III, epsilon subunit); ruvC (Crossover junction endodeoxyribonuclease RuvC); ruvB (Holliday junction DNA helicase B); ruvA (Holliday junction DNA helicase motor protein); polA (DNA polymerase I); AKU10466.1 (Replicative DNA helicase protein); dnaX (DNA polymerase III gamma/tau subunit); AKU10716.1 (Exodeoxyribonuclease III); AKU10903.1 (Exonuclease SbcC); sbcD (Exonuclease SbcD); AKU11019.1 (DNA polymerase III, chi subunit); AKU11045.1 (Transposase); AKU11046.1 (Transposition helper protein); AKU11326.1 (Exonuclease SbcC); AKU11327.1 (Exonuclease SbcC); sbcD-2 (Exonuclease SbcD); AKU11755.1 (ATP-dependent DNA helicase); nth (Endonuclease III); AKU11817.1 (UvrD/REP helicase); AKU11910.1 (DNA-3-methyladenine glycosylase II); AKU11911.1 (O6-methylguanine-DNA methyltransferase/Ada regulatory protein); radA (DNA repair protein, RadA); mfd (Transcription-repair coupling factor); mutS (DNA mismatch repair protein MutS); dnaQ (DNA polymerase III, epsilon subunit); rnhA (Ribonuclease HI); AKU12050.1 (Methyl-transferase); lexA (SOS-response transcriptional repressor); AKU12059.1 (Hypothetical protein); AKU12060.1 (Hypothetical protein); dnaE2 (Hypothetical protein); AKU12251.1 (IstB domain-containing protein ATP-binding protein); AKU12252.1 (IstB domain-containing protein ATP-binding protein); ligA (NAD-dependent DNA ligase); uvrC (Excinuclease ABC subunit C); uvrB (Excinuclease ABC subunit B); AKU12719.1 (DNA polymerase III, delta prime subunit); AKU12779.1 (Alkylated DNA repair protein alkB); AKU12907.1 (DNA repair protein); AKU13100.1 (DNA polymerase III subunit alpha); AKU13106.1 (DNA-dependent helicase II); AKU13110.1 (DNA polymerase III, delta subunit); dnaG (DNA primase); AKU13404.1 (Hypothetical protein); mutL (Putative DNA mismatch repair protein); AKU13617.1 (ATP-dependent DNA helicase protein); uvrA (Excinuclease ABC subunit A); dinB (DNA polymerase IV); AKU14045.1 (DNA polymerase III, epsilon subunit); recA (Recombinase A); recX (Regulatory protein, RexX); AKU14179.1 (Exodeoxyribonuclease III); AKU14462.1 (A/G-specific DNA glycosylase); priA (Primosomal protein N prime) -> DNA repair, and DNA replication
dnaA (Chromosome replication initiator DnaA); AKU09907.1 (DNA polymerase III (Beta chain)); AKU09932.1 (Excinuclease ABC subunit A); AKU09944.1 (DNA topoisomerase III); rep (Hypothetical protein); AKU10038.1 (ATP-dependent DNA helicase, RecQ family); AKU10132.1 (DNA polymerase III, epsilon subunit); ruvC (Crossover junction endodeoxyribonuclease RuvC); ruvB (Holliday junction DNA helicase B); ruvA (Holliday junction DNA helicase motor protein); polA (DNA polymerase I); AKU10466.1 (Replicative DNA helicase protein); dnaX (DNA polymerase III gamma/tau subunit); AKU10903.1 (Exonuclease SbcC); sbcD (Exonuclease SbcD); AKU11019.1 (DNA polymerase III, chi subunit); AKU11045.1 (Transposase); AKU11046.1 (Transposition helper protein); AKU11326.1 (Exonuclease SbcC); AKU11327.1 (Exonuclease SbcC); sbcD-2 (Exonuclease SbcD); AKU11755.1 (ATP-dependent DNA helicase); AKU11817.1 (UvrD/REP helicase); radA (DNA repair protein, RadA); mfd (Transcription-repair coupling factor); mutS (DNA mismatch repair protein MutS); dnaQ (DNA polymerase III, epsilon subunit); rnhA (Ribonuclease HI); AKU12050.1 (Methyl-transferase); lexA (SOS-response transcriptional repressor); AKU12059.1 (Hypothetical protein); AKU12060.1 (Hypothetical protein); dnaE2 (Hypothetical protein); AKU12251.1 (IstB domain-containing protein ATP-binding protein); AKU12252.1 (IstB domain-containing protein ATP-binding protein); ligA (NAD-dependent DNA ligase); uvrC (Excinuclease ABC subunit C); uvrB (Excinuclease ABC subunit B); AKU12719.1 (DNA polymerase III, delta prime subunit); AKU12907.1 (DNA repair protein); AKU13100.1 (DNA polymerase III subunit alpha); AKU13106.1 (DNA-dependent helicase II); AKU13110.1 (DNA polymerase III, delta subunit); dnaG (DNA primase); AKU13404.1 (Hypothetical protein); mutL (Putative DNA mismatch repair protein); AKU13617.1 (ATP-dependent DNA helicase protein); uvrA (Excinuclease ABC subunit A); dinB (DNA polymerase IV); AKU14045.1 (DNA polymerase III, epsilon subunit); recA (Recombinase A); recX (Regulatory protein, RexX); priA (Primosomal protein N prime) -> DNA replication, and DNA repair
